Organism: Ornithinimicrobium pratense. Proteins placed by automatic annotation (unreviewed entries).

Sub-pathway: UDP-alpha-D-glucuronate from UDP-alpha-D-glucose
Step 1 of 1: UDP-glucose 6-dehydrogenase (EC 1.1.1.22). Genes: FY030_16030 (A0A5J6V9V3)
  UDP-alpha-D-glucose + 2 NAD(+) + H2O = UDP-alpha-D-glucuronate + 2 NADH + 3 H(+) [RHEA:23596]

Pathway: UDP-alpha-D-glucuronate biosynthesis (nucleotide-sugar biosynthesis) in Ornithinimicrobium pratense.
